LOC104803573 targets
Tarenaya hassleriana, PlantRegMap

Product: ethylene-responsive transcription factor ERF015
Method: promoter scan with the factor's binding motif, no further support

Genes with the motif in their promoter (1507):
LOC104824163 LOC104815555 LOC104817166 LOC104798677 LOC104810481 LOC104827083 LOC104808683 LOC104802642 LOC104812557 LOC104798861 LOC104801197 LOC104804246 LOC104810812 LOC104819507 LOC104827453 LOC104816547 LOC104817835 LOC104814197 LOC104806752 LOC104800818 LOC104808421 LOC104819337 LOC104801180 LOC104803429 LOC104802181
LOC104819864 LOC104805856 LOC104814037 LOC104807777 LOC104806031 LOC104825443 LOC104809701 LOC104824125 LOC104824672 LOC104800549 LOC104826138 LOC104827045 LOC104813463 LOC104806804 LOC104804115 LOC104813311 LOC104804649 LOC104807214 LOC104826929 LOC104823230 LOC104827108 LOC104820026 LOC104821350 LOC104821190 LOC104805057
LOC104818110 LOC104802716 LOC104809994 LOC104808982 LOC104803120 LOC104804659 LOC104801537 LOC104813263 LOC104809923 LOC104810330 LOC104811803 LOC104805653 LOC104818547 LOC104809254 LOC104817311 LOC104819064 LOC104820153 LOC104813351 LOC104817517 LOC104825646 LOC104810542 LOC104799766 LOC104818550 LOC104826269 LOC104827484
LOC104813246 LOC104824761 LOC104808322 LOC104804883 LOC104801474 LOC104803850 LOC104821113 LOC104826276 LOC104798961 LOC104808732 LOC104812732 LOC104821070 LOC104809183 LOC104799222 LOC104801903 LOC104817370 LOC104807794 LOC104814462 LOC104800147 LOC104817029 LOC104809779 LOC104809292 LOC104809077 LOC104800265 LOC104798891
LOC104810670 LOC104814436 LOC104820590 LOC104812942 LOC104826959 LOC104823222 LOC104803711 LOC104802843 LOC104798836 LOC104820169 LOC104823283 LOC104816551 LOC104824451 LOC104805873 LOC104822636 LOC104798389 LOC104827689 LOC104822972 LOC104820915 LOC104818216 LOC104817764 LOC104810247 LOC104808192 LOC104819392 LOC104812855
LOC104811248 LOC104825338 LOC104812713 LOC104805583 LOC104821131 LOC104805469 LOC104823320 LOC104814417 LOC104803678 LOC104818662 LOC104808835 LOC104818068 LOC104808623 LOC104809412 LOC104806393 LOC104823123 LOC104817048 LOC104823473 LOC104806275 LOC104806278 LOC104806757 LOC104809973 LOC104814134 LOC104822098 LOC104825098
LOC104808334 LOC104819037 LOC104827295 LOC104802338 LOC104824007 LOC104811504 LOC104815972 LOC104817540 LOC104810757 LOC104813992 LOC104825236 LOC104805714 TRNAQ-UUG LOC104821019 LOC104808871 LOC104800376 LOC104822762 LOC104812712 LOC104818551 LOC104798681 LOC104811720 LOC104807971 LOC104803095 LOC104812676 LOC104811527
LOC104800996 LOC104807290 LOC104808765 LOC104823447 LOC104814366 LOC104825390 LOC104822928 LOC104803866 LOC104803896 LOC104823354 LOC104825450 LOC104815193 LOC104826454 TRNAP-AGG LOC104821798 LOC104801137 LOC104805949 LOC104818885 LOC104812824 LOC104824663 LOC104823185 LOC104824798 LOC104816946 LOC104807063 LOC104806447
LOC104803337 LOC104812711 LOC104808411 LOC104816479 LOC104808836 LOC104803465 LOC104820978 LOC104816145 LOC104812931 LOC104820324 LOC104803443 LOC104811819 LOC104822864 LOC104802288 LOC104817539 LOC104818594 LOC104803192 LOC104800268 LOC104823449 LOC104806990 LOC104803321 LOC104805142 LOC104822568 LOC104810797 LOC104822033
LOC104803861 LOC104808091 LOC104813540 LOC104817132 LOC104818917 LOC104817497 LOC104814992 LOC104824711 LOC104809236 LOC104817493 LOC104817556 LOC104812953 LOC104800610 LOC104806975 LOC104812266 LOC104823436 LOC104799396 LOC104808321 LOC104804267 LOC104805324 LOC104822191 LOC104817763 LOC104813308 LOC104813274 LOC104818887
LOC104813392 LOC104825745 LOC104811322 LOC104810676 LOC104820892 LOC104816501 LOC104816033 LOC104820521 LOC104802711 LOC104821722 LOC104827680 LOC104822266 LOC104803501 LOC104823119 LOC104800727 LOC104827080 LOC104827676 LOC104821925 LOC104822805 LOC104804355 LOC104808993 LOC104814682 LOC104802829 LOC104809321 LOC104807968
LOC104806815 LOC104821557 LOC104811783 LOC104815938 LOC104804047 LOC104821309 LOC104804308 LOC104802670 LOC104814356 LOC104827665 LOC104803494 LOC104809193 LOC104800134 LOC104802398 LOC104804983 LOC104801429 LOC104817481 LOC104807109 LOC104801274 LOC104816091 LOC104823696 LOC104823755 LOC104816260 LOC104817784 LOC104824502
LOC104803945 LOC104822680 LOC104799670 LOC104811699 LOC104811875 LOC104799833 LOC104822247 LOC104800053 LOC104808763 LOC104813839 LOC104814106 LOC104819250 LOC104815894 LOC104808849 LOC104803987 LOC104820377 LOC104807047 LOC104800073 LOC104804893 LOC104819104 LOC104809673 LOC104803725 LOC104820749 LOC104806898 LOC104817591
LOC104801259 LOC104812727 LOC104822522 LOC104811064 LOC104798504 LOC104800098 LOC104815435 LOC104812409 LOC104811850 LOC104823610 LOC104799475 LOC104827579 LOC104803779 LOC104821870 LOC104798363 LOC104824410 LOC104820387 LOC104800272 LOC104801835 LOC104819048 LOC104823803 LOC104823056 LOC104803891 LOC104805598 LOC104825894
LOC104822637 LOC104818186 LOC104799189 LOC104803427 LOC104816170 LOC104807812 LOC104809999 LOC104799387 LOC104811825 LOC104807905 LOC104814481 LOC104807152 LOC104801873 LOC104820457 LOC104819233 LOC104815226 LOC104802099 LOC104805635 LOC104816314 LOC104799576 LOC104819573 LOC104817178 LOC104817664 LOC104802607 LOC104813452
LOC104826404 LOC104809664 LOC104810222 LOC104812410 LOC104817360 LOC104822803 LOC104820199 LOC104798451 LOC104802664 LOC104827310 LOC104810821 LOC104817993 LOC104798452 LOC104815349 LOC104809695 LOC104819180 LOC104800736 LOC104802916 LOC104800752 LOC104815990 LOC104825200 LOC104804576 LOC104799035 LOC104826328 LOC104809312
LOC104818183 LOC104804927 LOC104804586 LOC104824060 LOC104827071 LOC104820741 LOC104816180 LOC104806805 LOC104802174 LOC104811211 LOC104820367 LOC104800492 LOC104800401 LOC104812710 LOC104810882 LOC104800609 LOC104804935 LOC104806485 LOC104811624 LOC104805557 LOC104816092 LOC104800979 LOC104825096 LOC104803406 LOC104812580
LOC104827002 LOC104817670 LOC104804457 LOC104819847 LOC104804455 LOC104800975 LOC104815293 LOC104799556 LOC104813295 LOC104809180 LOC104814226 LOC104820789 LOC104824830 LOC104804963 LOC104804969 LOC104801146 LOC104814557 LOC104802180 LOC104818635 LOC104827743 LOC104801231 LOC104816364 LOC104799436 LOC104806404 LOC104800118
LOC104804426 LOC104813960 LOC104809818 LOC104813436 LOC104820176 LOC104820618 LOC104815799 LOC104819322 LOC104827001 LOC104818874 LOC104800007 LOC104821322 LOC104827203 LOC104821784 LOC104802176 LOC104822906 LOC104812206 LOC104826781 LOC104803546 LOC104809527 LOC104822021 LOC104823313 LOC104814542 LOC104813509 LOC104810275
LOC104820568 LOC104807401 LOC104827041 LOC104827422 LOC104807680 LOC104825997 LOC104814410 LOC104812649 LOC104798663 LOC104822314 LOC104807838 LOC104808422 LOC104814775 LOC104817159 LOC104823054 LOC104799691 LOC104813358 LOC104811203 LOC104799847 LOC104816755 LOC104825491 LOC104805562 LOC104817314 LOC104815419 LOC104821635
LOC104823676 LOC104822208 LOC104811736 LOC104813319 LOC104808792 LOC104812128 LOC104821388 LOC104810514 LOC104821013 TRNAL-AAG LOC104805526 LOC104802757 LOC104817101 LOC104827477 LOC104827686 LOC104800780 LOC104815458 LOC104815802 LOC104822537 LOC104803748 LOC104808994 LOC104819731 TRNAT-AGU LOC104807622 LOC104805710
LOC104816709 LOC104817561 LOC104826498 LOC104816823 LOC104823022 LOC104818286 LOC104811908 LOC104822255 LOC104805327 LOC104818832 LOC104802157 LOC104824285 LOC104808324 LOC104813015 LOC104807298 LOC104810394 TRNAP-CGG LOC104806457 LOC104822304 LOC104809208 LOC104817071 LOC104807822 LOC104826621 LOC104816972 LOC104806806
LOC104825903 LOC104798467 LOC104818101 LOC104817721 LOC104818129 LOC104820958 LOC104821967 LOC104814729 LOC104806409 LOC104806595 LOC104804103 LOC104823448 LOC104827279 LOC104819326 LOC104815896 LOC104799076 LOC104800615 LOC104826471 LOC104802116 LOC104823874 LOC104823081 LOC104819092 LOC104808203 LOC104826889 LOC104799157
LOC104808350 LOC104811292 LOC104814957 LOC104827155 LOC104824061 LOC104800582 LOC104798668 LOC104809738 LOC104813448 LOC104800913 LOC104812726 LOC104819594 LOC104817592 LOC104810128 LOC104824267 LOC104800031 LOC104809537 LOC104802214 LOC104820403 LOC104818690 LOC104807459 TRNAG-UCC LOC104808014 LOC104799320 LOC104809662
LOC104816667 LOC104805859 LOC104822015 LOC104815600 LOC104817606 LOC104803186 LOC104814113 LOC104825172 LOC104823872 LOC104818476 LOC104816820 LOC104801355 LOC104801163 LOC104816018 LOC104807363 LOC104826718 LOC104806768 LOC104823611 LOC104801706 LOC104802530 LOC104810681 LOC104820980 LOC104821349 LOC104799848 LOC104814449
LOC104807351 LOC104815702 TRNAV-UAC LOC104825333 LOC104811090 LOC104802640 LOC104823578 LOC104801709 LOC104824560 LOC104814645 LOC104810321 LOC104798516 LOC104827294 LOC104805974 LOC104825319 LOC104816428 LOC104814812 LOC104819874 LOC104816542 LOC104813105 LOC104820562 LOC104818276 LOC104805110 LOC104823762 LOC104825080
LOC104809760 LOC104808344 LOC104815470 LOC104819804 LOC104806664 LOC104821173 LOC104808043 LOC104806134 LOC104808776 LOC104801904 LOC104807784 LOC104826961 LOC104818460 LOC104802300 LOC104824124 LOC104827402 LOC104814601 LOC104811678 LOC104810272 LOC104817486 LOC104825820 LOC104821581 LOC104809691 LOC104801020 LOC104825174
LOC104813030 LOC104825999 LOC104819378 LOC104799049 LOC104817827 LOC104818103 LOC104825793 LOC104822078 LOC104810149 LOC104806541 LOC104822873 LOC104823315 LOC104807011 LOC104812851 LOC104799966 LOC104823959 LOC104802167 LOC104822152 LOC104807837 LOC104805073 LOC104802615 LOC104807489 LOC104803675 LOC104811148 LOC104816465
LOC104814350 LOC104799941 LOC104807029 LOC104800415 LOC104800957 LOC104817102 LOC104814993 LOC104813462 LOC104807012 LOC104825078 LOC104822041 LOC104815213 LOC104800003 LOC104820446 LOC104800838 LOC104798993 LOC104810717 LOC104804621 LOC104821275 LOC104803068 LOC104801898 LOC104827599 LOC104802098 LOC104810716 LOC104801999
LOC104806337 LOC104808069 LOC104801576 LOC104826984 LOC104813193 LOC104817097 LOC104808925 LOC104811754 LOC104803413 LOC104799764 LOC104805328 LOC104808161 LOC104801314 LOC104812551 LOC104801559 LOC104813851 LOC104805903 LOC104816740 LOC104815455 LOC104819867 LOC104825030 LOC104810873 LOC104812528 LOC104819291 LOC104820926
LOC104826735 LOC104818554 LOC104811109 LOC104824757 LOC104827698 LOC104815409 LOC104825740 LOC104814397 LOC104823150 LOC104799958 LOC104818519 LOC104806882 LOC104824146 LOC104806666 LOC104820265 LOC104819724 LOC104806128 LOC104815886 LOC104801958 LOC104815151 LOC104799974 LOC104799720 LOC104806974 LOC104807843 LOC104808081
LOC104801696 LOC104823089 LOC104815204 LOC104819390 LOC104825042 LOC104813578 LOC104827349 LOC104804373 LOC104813780 LOC104822674 LOC104806570 LOC104824669 LOC104820724 LOC104811891 LOC104802244 LOC104820187 LOC104802901 LOC104807628 LOC104819121 LOC104805449 LOC104825510 LOC104820989 LOC104809783 LOC104803191 LOC104816196
LOC104804890 LOC104813361 LOC104802444 LOC104827131 LOC104820019 LOC104798347 LOC104801949 LOC104827411 LOC104823905 LOC104822987 LOC104802228 LOC104827015 LOC104801124 LOC104811183 LOC104824833 LOC104817353 LOC104806403 LOC104821198 LOC104820086 LOC104811597 LOC104824825 LOC104817519 LOC104823336 LOC104803418 LOC104807111
LOC104811098 LOC104798582 LOC104817555 LOC104810927 LOC104815392 LOC104814679 LOC104821996 LOC104819845 LOC104806291 LOC104816658 LOC104820638 LOC104814862 LOC104800624 LOC104814701 LOC104818772 LOC104819636 LOC104799701 LOC104814169 LOC104798816 LOC104799136 LOC104803581 LOC104827710 LOC104807586 LOC104806546 LOC104820155
LOC104808555 LOC104808927 LOC104799813 LOC104817596 LOC104825616 LOC104802233 LOC104824539 LOC104817484 LOC104826794 LOC104800361 LOC104809956 LOC104827622 LOC104808814 LOC104805855 LOC104802966 LOC104812499 LOC104801613 LOC104821790 LOC104808378 LOC104799744 LOC104817428 LOC104799996 LOC104815655 LOC104803189 LOC104802396
LOC104818938 LOC104802381 LOC104810040 LOC104821006 LOC104807700 LOC104815042 LOC104808315 LOC104816077 LOC104819151 LOC104819755 LOC104826545 LOC104817193 LOC104822606 LOC104818115 LOC104816386 LOC104802600 LOC104810229 LOC104809587 LOC104808752 LOC104814303 LOC104799574 LOC104811737 LOC104811499 LOC104827124 LOC104812493
LOC104815539 TRNAC-GCA LOC104811514 LOC104810778 LOC104810588 LOC104814145 LOC104806248 LOC104821246 LOC104822426 LOC104802216 LOC104804393 LOC104807781 LOC104803171 LOC104801653 LOC104824784 LOC104800625 LOC104827384 LOC104819676 LOC104825573 LOC104805706 LOC104802269 LOC104826439 LOC104825516 LOC104804696 LOC104823826
LOC104822213 LOC104800805 LOC104814646 LOC104819839 LOC104827339 LOC104822519 LOC104816480 LOC104823526 LOC104804519 LOC104822153 LOC104826530 LOC104812416 LOC104825871 LOC104826560 LOC104814127 LOC104812397 LOC104827573 LOC104805693 LOC104814274 LOC104823213 LOC104803974 LOC104802891 LOC104815183 LOC104826108 LOC104822816
LOC104798835 LOC104816965 LOC104812996 LOC104827098 LOC104818222 LOC104813290 LOC104809417 LOC104800329 LOC104816995 LOC104809877 LOC104822863 LOC104802245 LOC104827204 LOC104814861 LOC104823157 LOC104806901 LOC104827335 LOC104802469 LOC104807810 LOC104813923 LOC104827251 LOC104827105 LOC104824665 LOC104816829 LOC104825297
LOC104799897 LOC104817781 LOC104816536 LOC104820849 LOC104809111 LOC104826574 LOC104821642 LOC104826957 LOC104822313 LOC104814839 LOC104801245 LOC104806407 LOC104799356 LOC104824456 LOC104814527 LOC104805063 LOC104825367 LOC104802739 LOC104802166 LOC104803067 LOC104827571 LOC104812798 LOC104812578 LOC104807330 LOC104806497
LOC104807987 LOC104816539 LOC104816951 LOC104815890 LOC104806055 LOC104818466 LOC104804862 LOC104805711 LOC104822219 LOC104814741 LOC104806793 LOC104813368 LOC104821258 LOC104819505 LOC104803609 LOC104805126 LOC104814528 LOC104814232 LOC104827342 LOC104810401 LOC104801102 LOC104807641 LOC104824058 LOC104811683 LOC104802774
LOC104820589 LOC104820167 LOC104818136 LOC104802002 TRNAK-CUU LOC104804938 LOC104818536 LOC104827144 LOC104809988 LOC104799496 LOC104826766 LOC104815519 LOC104800557 LOC104818515 LOC104801295 LOC104820431 LOC104822409 LOC104824894 LOC104805726 LOC104799681 LOC104800081 LOC104819266 LOC104804121 LOC104810535 LOC104812013
LOC104820626 LOC104802742 LOC104812171 LOC104802973 LOC104803031 LOC104815295 LOC104821081 LOC104814377 LOC104800388 LOC104822664 LOC104820721 LOC104811089 LOC104811700 LOC104818086 LOC104825321 LOC104821641 LOC104813681 LOC104813473 LOC104816043 LOC104823025 LOC104804453 LOC104811574 LOC104800130 LOC104804543 LOC104821362
LOC104806963 LOC104819248 LOC104816099 LOC104824005 LOC104806890 LOC104810589 LOC104821224 TRNAR-UCU LOC104803466 LOC104801373 LOC104810732 LOC104810032 LOC104799782 LOC104802276 LOC104804875 LOC104800854 LOC104824423 LOC104812096 LOC104807906 LOC104820695 LOC104819181 LOC104807806 LOC104821550 LOC104813262 LOC104823419
LOC104814952 LOC104802614 LOC104826090 LOC104818376 LOC104817825 LOC104805768 LOC104816881 LOC104804631 LOC104813676 LOC104815867 LOC104803740 LOC104808838 LOC104809088 LOC104807246 LOC104818804 LOC104814573 LOC104807801 LOC104824123 LOC104823737 LOC104823302 LOC104800402 LOC104820024 LOC104801521 LOC104800661 LOC104815645
LOC104802212 LOC104802567 LOC104800852 LOC104819356 LOC104816367 LOC104802559 LOC104802714 LOC104798793 LOC104822454 LOC104814128 LOC104822930 LOC104803509 LOC104823069 LOC104798712 LOC104805496 LOC104805684 LOC104807956 LOC104798881 LOC104820266 LOC104802550 LOC104804830 LOC104803864 LOC104799144 LOC104803889 LOC104813000
LOC104814747 LOC104807361 LOC104800403 LOC104825629 LOC104805007 LOC104816093 LOC104808952 LOC104811309 LOC104814497 LOC104821116 LOC104799186 LOC104800505 LOC104813675 LOC104804511 LOC104804967 LOC104817791 LOC104810926 LOC104817195 LOC104806195 LOC104819797 LOC104816948 LOC104821806 LOC104820735 LOC104811079 LOC104804660
LOC104816094 LOC104821159 LOC104827106 LOC104808460 LOC104802395 LOC104798831 LOC104814844 LOC104816605 LOC104818065 LOC104820717 LOC104809117 LOC104814808 LOC104805532 LOC104823112 LOC104815902 LOC104800923 LOC104810437 LOC104814172 LOC104827664 LOC104814926 LOC104815946 LOC104799263 LOC104801748 LOC104815816 LOC104825258
LOC104807894 LOC104804380 LOC104820450 LOC104811517 LOC104818439 LOC104798698 LOC104817316 LOC104827705 LOC104826800 LOC104801349 LOC104826400 LOC104812513 LOC104804835 LOC104802209 LOC104819224 LOC104812964 LOC104827603 LOC104798565 LOC104807174 LOC104798647 LOC104815840 LOC104800020 LOC104799647 LOC104810870 LOC104809612
LOC104816378 LOC104814441 LOC104804975 LOC104816105 LOC104804513 LOC104801075 LOC104808481 LOC104820512 LOC104823736 LOC104815839 LOC104820195 LOC104809939 LOC104820361 LOC104821332 LOC104811615 LOC104818349 LOC104798687 LOC104805008 LOC104799127 LOC104808496 LOC104823654 LOC104823806 LOC104823110 LOC104823088 LOC104804584
LOC104819945 LOC104806987 LOC104798619 LOC104810150 LOC104812875 LOC104803553 LOC104821602 LOC104801082 LOC104800002 LOC104827145 LOC104812358 LOC104820112 LOC104812532 LOC104805256 LOC104807722 LOC104825191 LOC104816710 LOC104824304 LOC104815898 LOC104806088 LOC104800922 LOC104798799 LOC104798567 LOC104827697 LOC104810925
TRNAA-UGC LOC104816373 LOC104818127 LOC104808063 LOC104809296 LOC104814951 LOC104809049 LOC104821723 LOC104818372 LOC104799467 LOC104804531 LOC104819801 LOC104807300 LOC104805397 LOC104819218 LOC104822799 LOC104815446 LOC104807620 LOC104817694 LOC104806217 LOC104826773 LOC104801337 LOC104827012 LOC104814021 LOC104819231
LOC104811641 LOC104799479 LOC104805619 LOC104806412 LOC104802252 LOC104803407 LOC104806848 LOC104798699 LOC104814340 LOC104820500 LOC104826902 LOC104823895 LOC104824499 LOC104809495 LOC104822705 LOC104799760 LOC104802494 LOC104816181 LOC104821465 LOC104822517 LOC104807106 LOC104810387 LOC104812404 LOC104812195 LOC104802068
LOC104827096 LOC104814860 LOC104817297 LOC104806276 LOC104805045 LOC104819036 LOC104799770 LOC104799018 LOC104799787 LOC104824266 LOC104824009 LOC104814872 LOC104826129 LOC104804727 LOC104819087 LOC104801304 LOC104801647 LOC104804568 LOC104823304 LOC104810156 LOC104815503 LOC104817441 LOC104798526 LOC104815210 LOC104805044
LOC104822189 LOC104815163 LOC104817639 LOC104803237 LOC104808401 LOC104802241 LOC104811729 LOC104818050 LOC104824225 LOC104810619 LOC104810594 LOC104810181 LOC104806766 LOC104820890 LOC104801065 LOC104800026 LOC104808686 LOC104819974 LOC104798860 LOC104809879 LOC104808152 LOC104810303 LOC104816471 LOC104803098 LOC104807814
LOC104799879 LOC104809906 LOC104817980 LOC104811155 LOC104798521 LOC104803269 LOC104808600 LOC104808005 LOC104800550 LOC104824299 LOC104812070 LOC104815574 LOC104825420 LOC104801143 LOC104799357 LOC104809551 LOC104815506 LOC104818606 LOC104802684 LOC104824165 LOC104805500 LOC104827273 LOC104815484 LOC104810609 LOC104820209
LOC104805602 LOC104799862 LOC104810376 LOC104814585 LOC104811985 LOC104801929 LOC104810196 LOC104827234 LOC104802952 LOC104812400 LOC104811181 LOC104818365 LOC104821611 LOC104805792 LOC104823007 LOC104812403 LOC104811076 LOC104816106 LOC104799616 LOC104817794 LOC104812399 LOC104826476 LOC104811326 LOC104821314 LOC104801361
LOC104817373 LOC104809769 LOC104803905 LOC104799268 LOC104806435 LOC104817202 LOC104808856 LOC104811801 LOC104812172 LOC104820211 LOC104810623 LOC104801523 LOC104799460 LOC104819774 LOC104815512 LOC104816201 LOC104815824 LOC104826594 LOC104820017 LOC104812993 LOC104824785 LOC104818788 LOC104827412 LOC104812613 LOC104810177
LOC104825656 LOC104798783 LOC104802457 LOC104799540 LOC104800095 LOC104801850 LOC104824755 LOC104820893 LOC104805470 LOC104807805 LOC104814364 LOC104824180 LOC104800596 LOC104814333 LOC104820620 LOC104813936 LOC104803404 LOC104801726 LOC104806306 LOC104826775 LOC104808247 LOC104820247 LOC104821238 LOC104809242 LOC104800097
LOC104826871 LOC104817309 LOC104812947 LOC104809140 LOC104822616 LOC104822804 LOC104817665 LOC104816064 LOC104801611 LOC104820629 LOC104819757 LOC104804859 LOC104819141 LOC104820401 LOC104824788 LOC104817118 LOC104817474 LOC104822942 LOC104805946 LOC104826570 LOC104805069 LOC104826162 LOC104820766 LOC104813217 LOC104814204
LOC104815831 LOC104807002 LOC104821619 LOC104816068 LOC104799853 LOC104809548 LOC104815945
